L-cysteine biosynthesis in Salinisphaera hydrothermalis C41B8

Class: Amino-acid biosynthesis. Proteins placed by automatic annotation (unreviewed entries).

Sub-pathway: L-cysteine from L-serine
Step 1 of 2: serine O-acetyltransferase (EC 2.3.1.30). Genes: C41B8_17943 (A0A084IGK4)
  L-serine + acetyl-CoA = O-acetyl-L-serine + CoA [RHEA:24560]
Step 2 of 2: cysteine synthase (EC 2.5.1.47). Genes: C41B8_12689 (A0A084IJP7)
  O-acetyl-L-serine + hydrogen sulfide = L-cysteine + acetate [RHEA:14829]
